tRNA modification in Lentzea guizhouensis DHS C013

Genome GCF_001701025.1 (Actinomycetota); 31 of 67 orthologous groups present.

- DusA, tRNA-dihydrouridine synthase (COG0042; EC 1.3.1.91): BBK82_RS16270 (WP_065921113.1, 376 aa)
- MiaA, tRNA A37 N6-isopentenylltransferase MiaA (COG0324; EC 2.5.1.75): BBK82_RS01845 (WP_179953749.1, 302 aa)
- MiaB, tRNA A37 methylthiotransferase MiaB (COG0621; EC 2.8.4.3): BBK82_RS01865 (WP_071812840.1, 491 aa), BBK82_RS22765 (WP_179953796.1, 470 aa)
- TsaB, tRNA A37 threonylcarbamoyladenosine modification protein TsaB (COG1214): BBK82_RS17890 (WP_065916013.1, 226 aa)
- TsaC, tRNA A37 threonylcarbamoyladenosine synthetase subunit TsaC/SUA5/YrdC (COG0009; EC 2.7.7.87): BBK82_RS20640 (WP_065921220.1, 216 aa), BBK82_RS46910 (WP_065920668.1, 206 aa)
- TsaD, tRNA A37 threonylcarbamoyltransferase TsaD (COG0533; EC 2.3.1.234): BBK82_RS17900 (WP_065916015.1, 351 aa)
- TsaE, tRNA A37 threonylcarbamoyladenosine biosynthesis protein TsaE (COG0802): BBK82_RS17875 (WP_065921157.1, 153 aa)
- Bud32, tRNA A37 threonylcarbamoyltransferase component Bud32 (COG3642): BBK82_RS19385 (WP_257785486.1, 217 aa), BBK82_RS29015 (WP_065917830.1, 247 aa)
- Trm11, tRNA G10 N-methylase Trm11 (COG1041; EC 2.1.1.214): BBK82_RS07625 (WP_065914376.1, 403 aa)
- TrmB, tRNA G46 N7-methylase TrmB (COG0220; EC 2.1.1.33): BBK82_RS14970 (WP_218920683.1, 214 aa)
- TrmD, tRNA G37 N-methylase TrmD (COG0336; EC 2.1.1.228): BBK82_RS22010 (WP_065916691.1, 248 aa)
- MnmA, tRNA U34 2-thiouridine synthase MnmA/TrmU, contains the PP-loop ATPase domain (COG0482; EC 2.8.1.13): BBK82_RS21265 (WP_065916574.1, 360 aa)
- PcnB, tRNA nucleotidyltransferase/poly(A) polymerase (COG0617; EC 2.7.7.72): BBK82_RS14620 (WP_065915509.1, 478 aa)
- QueC, 7-cyano-7-deazaguanine synthase (queuosine biosynthesis) (COG0603; EC 6.3.4.20): BBK82_RS07835 (WP_065914402.1, 234 aa)
- QueD, 6-pyruvoyl-tetrahydropterin synthase (COG0720; EC 4.1.2.50): BBK82_RS06695 (WP_065914229.1, 136 aa), BBK82_RS07920 (WP_065914412.1, 229 aa), BBK82_RS08005 (WP_065914427.1, 161 aa)
- QueE, 7-carboxy-7-deazaguanine synthase NrdG/QueE (COG0602; EC:4.3.99.3): BBK82_RS07925 (WP_083267853.1, 234 aa)
- Gcd14, tRNA A58 N-methylase Trm61 (COG2519; EC 2.1.1.220): BBK82_RS28975 (WP_065917823.1, 256 aa), BBK82_RS45320 (WP_179953856.1, 274 aa)
- SpoU, tRNA G18 (ribose-2'-O)-methylase SpoU (COG0566; EC 2.1.1.34): BBK82_RS11430 (WP_065914987.1, 263 aa), BBK82_RS12305 (WP_065915135.1, 323 aa), BBK82_RS15550 (WP_237048208.1, 203 aa), BBK82_RS19380 (WP_065921192.1, 251 aa), BBK82_RS24520 (WP_071812875.1, 279 aa)
- TadA, tRNA(Arg) A34 adenosine deaminase TadA (COG0590; EC 3.5.4.33): BBK82_RS13380 (WP_065915316.1, 148 aa), BBK82_RS24980 (WP_065917180.1, 148 aa), BBK82_RS26900 (WP_065917504.1, 153 aa), BBK82_RS42960 (WP_065920045.1, 138 aa)
- RluF, tRNA(Tyr)-35 pseudouridylate synthase RluF (COG1187): BBK82_RS24815 (WP_065917150.1, 244 aa)
- TilS, tRNA(Ile)-lysidine synthase TilS/MesJ or tRNA-C32 2-thiocytidine synthase TtcA (COG0037; EC 6.3.4.19;EC 2.8.1.-): BBK82_RS12580 (WP_065915178.1, 303 aa), BBK82_RS28810 (WP_065917798.1, 399 aa)
- Trm4, tRNA-C34 or C48 C5-methylase Trm4/Trm9 (COG0144; EC:2.1.1.229;EC 2.1.1.-): BBK82_RS45765 (WP_071812818.1, 478 aa)
- TrmA, tRNA/tmRNA/rRNA uracil-C5-methylase, TrmA/RlmC/RlmD family (COG2265; EC 2.1.1.35;EC 2.1.1.189;EC 2.1.1.190): BBK82_RS01305 (WP_154696983.1, 399 aa)
- Dcm, tRNA-C38 C5-methylase DNMT2/TRDMT1 (COG0270; EC 2.1.1.204): BBK82_RS03595 (WP_065913716.1, 710 aa), BBK82_RS05230 (WP_237048031.1, 359 aa), BBK82_RS07620 (WP_237048070.1, 222 aa), BBK82_RS13145 (WP_065915279.1, 571 aa), BBK82_RS13445 (WP_237048169.1, 401 aa)
- CmoM, tRNA-U34 5-carboxymethoxyuridine methylase CmoM (COG2227; EC:2.1.1.-): BBK82_RS02330 (WP_065913496.1, 206 aa), BBK82_RS04200 (WP_065913821.1, 203 aa), BBK82_RS10000 (WP_065914752.1, 445 aa), BBK82_RS13565 (WP_237048178.1, 236 aa), BBK82_RS14220 (WP_237048187.1, 1054 aa), BBK82_RS21190 (WP_170068104.1, 245 aa), BBK82_RS22720 (WP_065916806.1, 204 aa), BBK82_RS22820 (WP_065916822.1, 239 aa), BBK82_RS23250 (WP_065916889.1, 200 aa), BBK82_RS28055 (WP_083268192.1, 236 aa), BBK82_RS28815 (WP_065917799.1, 575 aa), BBK82_RS31735 (WP_065918277.1, 578 aa), BBK82_RS35765 (WP_065918909.1, 261 aa), BBK82_RS42405 (WP_083268575.1, 251 aa)
- TapT, tRNA-U47 aminocarboxypropyltransferase TapT (COG1187; EC:2.5.1.25): BBK82_RS24815 (WP_065917150.1, 244 aa)
- TrmN6, tRNA1(Val) A37 N6-methylase TrmN6 (COG4123; EC 2.1.1.223): BBK82_RS30140 (WP_065921462.1, 246 aa)
- TrmO, tRNA (Thr-GGU) A37 N6-methylase (COG1720; EC 2.1.1.-): BBK82_RS32960 (WP_154697637.1, 131 aa)
- TrmR, tRNA 5-hydroxyU34 O-methylase TrmR/YrrM (COG4122; EC 2.1.1.-): BBK82_RS01065 (WP_065913296.1, 214 aa), BBK82_RS09495 (WP_065914667.1, 210 aa), BBK82_RS13670 (WP_065915363.1, 217 aa), BBK82_RS13805 (WP_065915384.1, 362 aa), BBK82_RS27960 (WP_065917658.1, 218 aa)
- TruA, tRNA-U38,U39,U40 pseudouridine synthase TruA (COG0101; EC 5.4.99.12): BBK82_RS17710 (WP_218920628.1, 262 aa)
- TruB, tRNA-U55 pseudouridine synthase TruB (COG0130; EC 5.4.99.25): BBK82_RS22585 (WP_257785478.1, 295 aa)
Not found in this genome: MiaE (COG4445), TcdA (COG1179), Pcc1 (COG2892), MnmC (COG4121), MnmE (COG0486), MnmG (COG0445), QueA (COG0809), QueFC (COG0780), QueG (COG1600), CCA1 (COG1746), Cgi121 (COG1617), Pus10 (COG1258), SEN2 (COG1676), SelU (COG2603), Tan1 (COG1818), Tgt (COG0343), Thg1 (COG4021), TiaS (COG1571), TmcA (COG1444), TmcAL (COG1323), Trl1 (COG5324), Trm5 (COG2520), Trm7 (COG0293), TrmFO (COG1206), TrmJ (COG0565), CmoB (COG0500), TrmK (COG2384), TrmL (COG0219), TrmY (COG1901), Trm1 (COG1867), Trm10 (COG2419), Trm14 (COG0116), TruD (COG0585), Tyw1 (COG0731), Tyw3 (COG1590),  (COG2117)
